A KEGG organism pathway
Organism: Azoarcus olearius BH72 (Prokaryotes > Bacteria > Betaproteobacteria > Azoarcus)
Derived from the reference map by orthology, which does not show that the pathway is active here.

[Reactions]
* 1-Acyl-sn-glycerol 3-phosphate => Phosphatidate. Phosphatidate + CoA <=> 1-Acyl-sn-glycerol 3-phosphate + Acyl-CoA (R02241, EC 2.3.1.51). Catalysed by 1-acyl-sn-glycerol-3-phosphate acyltransferase: azo0788, plsC (azo0854).
* D-Glucose 1-phosphate => UDP-glucose. UTP + D-Glucose 1-phosphate <=> Diphosphate + UDP-glucose (R00289, EC 2.7.7.9). Catalysed by UTP---glucose-1-phosphate uridylyltransferase: azo2231.
* Glycerol => sn-Glycerol 3-phosphate. ATP + Glycerol <=> ADP + sn-Glycerol 3-phosphate (R00847, EC 2.7.1.30). Catalysed by glycerol kinase: glpK (azo2751).
* Acyl phosphate + sn-Glycerol 3-phosphate => 1-Acyl-sn-glycerol 3-phosphate. Acyl phosphate + sn-Glycerol 3-phosphate <=> 1-Acyl-sn-glycerol 3-phosphate + Orthophosphate (R12241, EC 2.3.1.275). Catalysed by acyl phosphate:glycerol-3-phosphate acyltransferase: azo3223.
* 1,2-Diacyl-sn-glycerol => Phosphatidate. ATP + 1,2-Diacyl-sn-glycerol <=> ADP + Phosphatidate (R02240, EC 2.7.1.107). Catalysed by diacylglycerol kinase (ATP): dgkA (azo0859).
* 1,2-Diacyl-sn-glycerol => 1,2-Diacyl-3-alpha-D-glucosyl-sn-glycerol. UDP-glucose + 1,2-Diacyl-sn-glycerol <=> UDP + 1,2-Diacyl-3-alpha-D-glucosyl-sn-glycerol (R10850, EC 2.4.1.337). Catalysed by 1,2-diacylglycerol 3-alpha-glucosyltransferase: azo0965.
* D-Glyceraldehyde <=> D-Glycerate. D-Glyceraldehyde + NAD+ + H2O <=> D-Glycerate + NADH + H+ (R01752, EC 1.2.1.3). Catalysed by aldehyde dehydrogenase (NAD+): aldH (azo0215), cddD (azo2852).
* D-Glycerate => 2-Phospho-D-glycerate. D-Glycerate + ATP <=> 2-Phospho-D-glycerate + ADP (R08572, EC 2.7.1.165). Catalysed by glycerate 2-kinase: ttuD (azo1162).
* Acyl-[acyl-carrier protein] => Acyl phosphate. Acyl-[acyl-carrier protein] + Orthophosphate <=> Acyl phosphate + Acyl-carrier protein (R12240, EC 2.3.1.274). Catalysed by phosphate acyltransferase: plsX (azo1622).

[Compounds on the reference map, across all species]
UDP-glucose; Acyl-CoA; sn-Glycerol 3-phosphate; D-Glucose 1-phosphate; Glycerone phosphate; Glycerol; Fatty acid; Acyl-[acyl-carrier protein]; Glycerone; 3-Phospho-D-glycerate; D-Glycerate; Phosphatidate; Triacylglycerol; D-Glyceraldehyde; 2-Phospho-D-glycerate; 1,2-Diacyl-sn-glycerol; 1-Acyl-sn-glycerol 3-phosphate; 3-Hydroxypropanal; 1-Acylglycerol; Acyl phosphate; Propane-1,3-diol; 1,2-Diacyl-3-beta-D-galactosyl-sn-glycerol; 3-D-Glucosyl-1,2-diacylglycerol; 2-Acyl-3-O-(beta-D-galactosyl)-sn-glycerol; 1,2-Diacyl-3-[3-(alpha-D-N-acetylneuraminyl)-beta-D-galactosyl]-sn-glycerol; 3-beta-D-Galactosyl-sn-glycerol; Digalactosyl-diacylglycerol; Acyl1-monogalactosyl-diacylglycerol; Diglucosyldiacylglycerol; Glycerophosphoglycoglycerolipid; Lipoteichoic acid; 1,2-Diacyl-3-alpha-D-glucosyl-sn-glycerol; alpha-Kojibiosyldiacylglycerol; UDP-6-sulfoquinovose; Sulfoquinovosyldiacylglycerol; Glycerophosphoglycoglycerolipid; Lipoteichoic acid; 1,2-Diacyl-3-O-[beta-D-galactosyl-(1->6)-beta-D-galactosyl]-sn-glycerol

This pathway is Glycerolipid metabolism - Azoarcus olearius BH72.
KEGG pathway azo00561
Class: Metabolism > Lipid metabolism

[Related pathways]
* Glycolysis / Gluconeogenesis; Fatty acid degradation; Glycerophospholipid metabolism
